One subsystem of AGORA2 Vibrio shilonii AK1, a genome-scale metabolic model of Vibrio shilonii AK1, version 2.01: 3 reactions and 6 genes.

1. Superoxide Dismutase, EC 1.15.1.1
   2 H+ + 2 superoxide -> Hydrogen peroxide + O2  (cytosol)
   Genes: Vibrio_shilonii_AK1__.RAST.CDS.38
   KEGG R00275; MetaNetX MNXR104498

2. hydrogen peroxide reductase (thioredoxin), EC 1.11.1.7
   Hydrogen peroxide + Reduced thioredoxin -> 2 H2O + Oxidized thioredoxin  (cytosol)
   Genes: Vibrio_shilonii_AK1__.RAST.CDS.1164 or Vibrio_shilonii_AK1__.RAST.CDS.2569
   MetaNetX MNXR84323

3. Hydrogen-Peroxide:Hydrogen-Peroxide Oxidoreductase Ec:1.11.1.6
   2 Hydrogen peroxide -> 2 H2O + O2  (cytosol)
   Genes: Vibrio_shilonii_AK1__.RAST.CDS.4782 or Vibrio_shilonii_AK1__.RAST.CDS.4100 or Vibrio_shilonii_AK1__.RAST.CDS.5289
   MetaNetX MNXR1045

Subsystem: ROS detoxification